Molybdopterin biosynthesis in Marinomonas balearica

Class: Cofactor biosynthesis. Proteins placed by automatic annotation (unreviewed entries).

Member: molybdopterin synthase (EC 2.8.1.12). Genes: DFP79_0988 (A0A4R6MF91)
  2 [molybdopterin-synthase sulfur-carrier protein]-C-terminal-Gly-aminoethanethioate + cyclic pyranopterin phosphate + H2O = molybdopterin + 2 [molybdopterin-synthase sulfur-carrier protein]-C-terminal Gly-Gly + 2 H(+) [RHEA:26333]
Member: molybdopterin molybdotransferase (EC 2.10.1.1). Genes: DFP79_2998 (A0A4R6M536)
  adenylyl-molybdopterin + molybdate = Mo-molybdopterin + AMP + H(+) [RHEA:35047]
Member: GTP 3',8-cyclase (EC 4.1.99.22). Genes: moaA (DFP79_3000, A0A4R6M6G9)
  GTP + AH2 + S-adenosyl-L-methionine = (8S)-3',8-cyclo-7,8-dihydroguanosine 5'-triphosphate + 5'-deoxyadenosine + L-methionine + A + H(+) [RHEA:49576]
Member: cyclic pyranopterin monophosphate synthase (EC 4.6.1.17). Genes: moaC (DFP79_0986, A0A4R6MEB6)
  (8S)-3',8-cyclo-7,8-dihydroguanosine 5'-triphosphate = cyclic pyranopterin phosphate + diphosphate [RHEA:49580]
Other members. Genes: DFP79_2999 (A0A4R6M5A5)
